ROS detoxification in Haemonchus contortus
Subsystem of Haecon_GEMv0.0 (haecon-GEM), a genome-scale metabolic model of Haemonchus contortus. It holds 8 reactions and 2 genes.

1. superoxide:superoxide oxidoreductase (MAR03960), EC 1.15.1.1
   2 H+ + 2 O2- -> H2O2 + O2  (cytosol)
   Genes: V3C99_012721
   Evidence: PMID 17603022, 6240978, 7876265

2. hydrogen-peroxide:hydrogen-peroxide oxidoreductase (MAR03980), EC 1.11.1.6
   2 H2O2 -> 2 H2O + O2  (cytosol)
   Genes: V3C99_013368
   Evidence: PMID 12054464, 1657986

3. hydrogen-peroxide:hydrogen-peroxide oxidoreductase (MAR03982), EC 1.11.1.6
   2 H2O2 -> 2 H2O + O2  (mitochondria)
   Genes: V3C99_013368
   Evidence: PMID 12054464, 1657986

4. bilirubin-glucuronoside:bilirubin-glucuronoside D-glucuronosyltransferase (MAR04767), EC 2.4.1.95
   bilirubin + bilirubin-bisglucuronoside -> 2 bilirubin-monoglucuronoside  (endoplasmic reticulum)

5. MAR06608
   hydroxide <-> hydroxyl radical  (cytosol)

6. superoxide:superoxide oxidoreductase (MAR08413), EC 1.15.1.1
   2 H+ + 2 O2- -> H2O2 + O2  (nucleus)
   Genes: V3C99_012721

7. superoxide:superoxide oxidoreductase (MAR08415), EC 1.15.1.1
   2 H+ + 2 O2- -> H2O2 + O2  (peroxisome)
   Genes: V3C99_012721

8. Catalase (MAR12125)
   2 H2O2 -> 2 H2O + O2  (endoplasmic reticulum)

Genes: V3C99_012721, V3C99_013368